Organism: Dysgonomonas HDW5A, genome GCF_011299555.1 (Bacteroidota); 3 of 3 orthologous groups of one pathway present.

- LipA, Lipoate synthase (COG0320; EC 2.8.1.8): G7050_RS16060 (WP_166117278.1, 285 aa)
- LipB, Lipoate-protein ligase B (COG0321; EC 2.3.1.181): G7050_RS16065 (WP_166117279.1, 223 aa)
- LplA, Lipoate-protein ligase A (COG0095; EC 6.3.1.20): G7050_RS00550 (WP_166109644.1, 248 aa), G7050_RS00580 (WP_166109659.1, 326 aa)

Pathway or system: Lipoate biosynthesis.
